TLR4,TRAF6,MYD88,IRAK1 Complex

Organism: Rattus norvegicus

Regulation:
[TLR4,TRAF6,MYD88,IRAK1 Complex:lipopolysaccharide] activates (+) CHUK,MAP3K14,MAP3K1 Complex

Subunits:
Interleukin-1 receptor-associated kinase-like 2 (Irak2, UniProt Q4QQS0). Binds to the IL-1 type I receptor following IL-1 engagement, triggering intracellular signaling cascades leading to transcriptional up-regulation and mRNA stabilization.
Myeloid differentiation primary response protein MyD88 (Myd88, UniProt Q4QRC0). Adapter protein involved in the Toll-like receptor and IL-1 receptor signaling pathway in the innate immune response. Acts via IRAK1, IRAK2, IRF7 and TRAF6, leading to NF-kappa-B activation, cytokine secretion and the inflammatory response. Increases IL-8 transcription. Involved in IL-18-mediated signaling pathway. Activates IRF1 resulting in its rapid migration into the nucleus to mediate an efficient induction of IFN-beta, NOS2/INOS, and IL12A genes (By similarity). MyD88-mediated signaling in intestinal epithelial cells is crucial for maintenance of gut homeostasis and controls the expression of the antimicrobial lectin REG3G in the small intestine (By similarity).
TNF receptor-associated factor 6 (Traf6, UniProt B5DF45), EC 2.3.2.27. E3 ubiquitin ligase that, together with UBE2N and UBE2V1, mediates the synthesis of 'Lys-63'-linked-polyubiquitin chains conjugated to proteins, such as IKBKG, IRAK1, AKT1 and AKT2. Also mediates ubiquitination of free/unanchored polyubiquitin chain that leads to MAP3K7 activation. Mediates activation of NF-kappa-B and JUN. May be essential for the formation of functional osteoclasts. Seems to also play a role in dendritic cells (DCs) maturation and/or activation. Represses c-Myb-mediated transactivation, in B-lymphocytes. Adapter protein that seems to play a role in signal transduction initiated via TNF receptor, IL-1 receptor and IL-17 receptor. Regulates osteoclast differentiation by mediating the activation of adapter protein complex 1 (AP-1) and NF-kappa-B, in response to RANK-L stimulation. Together with MAP3K8, mediates CD40 signals that activate ERK in B-cells and macrophages, and thus may play a role in the regulation of immunoglobulin production.
Toll-like receptor 4 (Tlr4, UniProt Q9QX05). Cooperates with LY96 and CD14 to mediate the innate immune response to bacterial lipopolysaccharide (LPS). Acts via MYD88, TIRAP and TRAF6, leading to NF-kappa-B activation, cytokine secretion and the inflammatory response. Also involved in LPS-independent inflammatory responses triggered by free fatty acids, such as palmitate. In complex with TLR6, promotes sterile inflammation in monocytes/macrophages in response to oxidized low-density lipoprotein (oxLDL) or amyloid-beta 42. In this context, the initial signal is provided by oxLDL- or amyloid-beta 42-binding to CD36. This event induces the formation of a heterodimer of TLR4 and TLR6, which is rapidly internalized and triggers inflammatory response, leading to the NF-kappa-B-dependent production of CXCL1, CXCL2 and CCL9 cytokines, via MYD88 signaling pathway, and CCL5 cytokine, via TICAM1 signaling pathway, as well as IL1B secretion. Binds electronegative LDL (LDL(-)) and mediates the cytokine release induced by LDL(-) (By similarity).